A KEGG organism pathway
Organism: Jeotgalibaca sp. PTS2502 (Prokaryotes > Bacteria > Bacilli > Jeotgalibaca)
Projected from a reference pathway through KEGG orthologs, so not all of it need apply to this organism.

## Reaction sequence 1
1. L-Glutamate => L-Glutamyl 5-phosphate. ATP + L-Glutamate <=> ADP + L-Glutamyl 5-phosphate (R00239, EC 2.7.2.11). Catalysed by glutamate 5-kinase: BW721_09295.
2. L-Glutamyl 5-phosphate => L-Glutamate 5-semialdehyde. L-Glutamate 5-semialdehyde + Orthophosphate + NADP+ <=> L-Glutamyl 5-phosphate + NADPH + H+ (R03313, EC 1.2.1.41). Catalysed by glutamate-5-semialdehyde dehydrogenase: BW721_09290.
3. L-Glutamate 5-semialdehyde <=> (S)-1-Pyrroline-5-carboxylate. L-Glutamate 5-semialdehyde <=> (S)-1-Pyrroline-5-carboxylate + H2O (R03314). Non-enzymatic.
4. (S)-1-Pyrroline-5-carboxylate <=> L-Proline. L-Proline + NADP+ <=> (S)-1-Pyrroline-5-carboxylate + NADPH + H+ (R01251, EC 1.5.1.2). Catalysed by pyrroline-5-carboxylate reductase: BW721_05620.

## Further reactions
N4-Acetylaminobutanal => 4-Acetamidobutanoate. N4-Acetylaminobutanal + NAD+ + H2O <=> 4-Acetamidobutanoate + NADH + H+ (R05050, EC 1.2.1.3). Catalysed by aldehyde dehydrogenase (NAD+): BW721_07805.
(S)-1-Pyrroline-5-carboxylate <=> L-Proline. L-Proline + NAD+ <=> (S)-1-Pyrroline-5-carboxylate + NADH + H+ (R01248, EC 1.5.1.2). Catalysed by pyrroline-5-carboxylate reductase: BW721_05620.
4-Guanidinobutanamide => 4-Guanidinobutanoate. 4-Guanidinobutanamide + H2O <=> 4-Guanidinobutanoate + Ammonia (R03180, EC 3.5.1.4). Catalysed by amidase: BW721_00480.
4-Aminobutyraldehyde => 4-Aminobutanoate. 4-Aminobutyraldehyde + NADP+ + H2O <=> 4-Aminobutanoate + NADPH + H+ (R01986, EC 1.2.1.3). Catalysed by aldehyde dehydrogenase (NAD+): BW721_07805.
4-Aminobutyraldehyde => 4-Aminobutanoate. 4-Aminobutyraldehyde + NAD+ + H2O <=> 4-Aminobutanoate + NADH + H+ (R02549, EC 1.2.1.3). Catalysed by aldehyde dehydrogenase (NAD+): BW721_07805.
Putrescine => N-Acetylputrescine. Acetyl-CoA + Putrescine <=> CoA + N-Acetylputrescine (R01154, EC 2.3.1.57). Catalysed by diamine N-acetyltransferase: BW721_11325, BW721_01690.
L-1-Pyrroline-3-hydroxy-5-carboxylate => Hydroxyproline. Hydroxyproline + NAD+ <=> L-1-Pyrroline-3-hydroxy-5-carboxylate + NADH + H+ (R03291, EC 1.5.1.2). Catalysed by pyrroline-5-carboxylate reductase: BW721_05620.
L-1-Pyrroline-3-hydroxy-5-carboxylate => Hydroxyproline. Hydroxyproline + NADP+ <=> L-1-Pyrroline-3-hydroxy-5-carboxylate + NADPH + H+ (R03293, EC 1.5.1.2). Catalysed by pyrroline-5-carboxylate reductase: BW721_05620.

The pathway described above: Arginine and proline metabolism - Jeotgalibaca sp. PTS2502
KEGG pathway jep00330
Class: Metabolism > Amino acid metabolism

## Modules complete in this genome
Proline biosynthesis, glutamate => proline (M00015)
